One subsystem of AGORA2 Bacillus infantis NRRL B 14911, a genome-scale metabolic model of Bacillus infantis NRRL B 14911, version 2.01: 13 reactions and 18 genes.

1. Alanine glyoxylate aminotransferase (irreversible), EC 2.6.1.44
   L-alanine + glyoxylate → Glycine + Pyruvate  (cytosol)
   Genes: g.210869.CDS.1955 and unknown gene

2. Alanine dehydrogenase (EC 1.4.1.1)
   L-alanine + H2O + NAD+ ⇌ H+ + NADH + Ammonium + Pyruvate  (cytosol)
   Genes: g.210869.CDS.4383

3. Alanine Racemase, EC 5.1.1.1
   L-alanine ⇌ D-alanine  (cytosol)
   Genes: g.210869.CDS.811 or g.210869.CDS.2004

4. D-alanine--D-alanine ligase (EC 6.3.2.4)
   2 D-alanine + ATP → ADP + D-Alanyl-D-alanine + H+ + phosphate  (cytosol)

5. D-Amino acid dehydrogenase, EC 1.4.99.1
   D-alanine + FAD + H2O → FADH2 + Ammonium + Pyruvate  (cytosol)
   Genes: g.210869.CDS.325

6. N-Acetyl-L-Aspartate Amidohydrolase, EC 3.5.1.15
   N-acetyl-L-aspartate(2-) + H2O → Acetate + L-aspartate  (cytosol)
   Genes: g.210869.CDS.51 or g.210869.CDS.2165

7. Argininosuccinate Synthase, EC 6.3.4.5
   L-aspartate + ATP + L-citrulline → AMP + N(omega)-(L-Arginino)succinate + H+ + Diphosphate  (cytosol)
   Genes: g.210869.CDS.4259

8. Argininosuccinate Lyase, EC 4.3.2.1
   N(omega)-(L-Arginino)succinate ⇌ L-arginine + Fumarate  (cytosol)
   Genes: g.210869.CDS.4653

9. Asparagine Synthase (Glutamine-Hydrolysing), EC 6.3.5.4
   L-aspartate + ATP + L-glutamine + H2O → AMP + L-asparagine + L-glutamate + H+ + Diphosphate  (cytosol)
   Genes: g.210869.CDS.4598 or g.210869.CDS.1269

10. L-Asparagine Amidohydrolase / Cyanoamino Acid Metabolism / Nitrogen Metabolism Ec:3.5.1.1 Ec:3.5.1.38
   L-asparagine + H2O → L-aspartate + Ammonium  (cytosol)
   Genes: g.210869.CDS.3404

11. asparagine synthetase, EC 6.3.1.1
   L-aspartate + ATP + Ammonium → AMP + L-asparagine + H+ + Diphosphate  (cytosol)
   Genes: g.210869.CDS.3439

12. L-aspartase, EC 4.3.1.1
   L-aspartate → Fumarate + Ammonium  (cytosol)
   Genes: g.210869.CDS.4999

13. Aspartate Transaminase, EC 2.6.1.1
   2-Oxoglutarate + L-aspartate ⇌ L-glutamate + Oxaloacetate  (cytosol)
   Genes: g.210869.CDS.3651 or g.210869.CDS.3599 or g.210869.CDS.4025 or g.210869.CDS.2364

Subsystem: Alanine and aspartate metabolism